Organism: Calamus simplicifolius
Source: MapMan bin assignment (PLAZA 5.0)

Genes assigned to this bin (2):
- CALSI_Maker00027729
- CALSI_Maker00040458

MapMan bin: Nucleotide metabolism > purines > salvage pathway > adenosine kinase
Identifier: 6.1.3.3
Parent bin: Nucleotide metabolism > purines > salvage pathway
